One subsystem of EMBL GEMs Massilia putida 6NM 7T, a genome-scale metabolic model of Massilia putida 6NM 7T: 26 reactions and 38 genes.
The model file names no subsystems; reactions are grouped by the subsystem or pathway that their identifiers have in BiGG, VMH, KEGG or MetaCyc, so a group may be only a fragment of its pathway.

- 2.5 H+ [cytosol] + 0.5 O2 [cytosol] + Ubiquinol-8 [cytosol] → H2O [cytosol] + Ubiquinone-8 [cytosol] + 2.5 H+ [extracellular space]. Cytochrome oxidase bo3 (ubiquinol-8: 2.5 protons), encoded by WP_075791395.1 and WP_075791396.1 and WP_075791397.1 and WP_075791398.1.
- 4 H+ [cytosol] + 0.5 O2 [cytosol] + Ubiquinol-8 [cytosol] → H2O [cytosol] + Ubiquinone-8 [cytosol] + 4 H+ [periplasm]. Cytochrome oxidase bo3 (ubiquinol-8: 4 protons) (periplasm), encoded by WP_075791395.1 and WP_075791396.1 and WP_075791397.1 and WP_075791398.1.
- Glycerol 3-phosphate + Ubiquinone-8 → Dihydroxyacetone phosphate + Ubiquinol-8 in the cytosol. Glycerol-3-phosphate dehydrogenase (ubiquinone-8), encoded by WP_075792076.1 or WP_075792353.1.
- Ubiquinone-8 [cytosol] + D-Glucose [periplasm] + H2O [periplasm] → Ubiquinol-8 [cytosol] + D-Gluconate [periplasm] + H+ [periplasm]. Glucose dehydrogenase (ubiquinone-8 as acceptor) (periplasm), encoded by WP_075793496.1.
- L-Lactate + Ubiquinone-8 → Pyruvate + Ubiquinol-8 in the cytosol. L-Lactate dehydrogenase (ubiquinone) (EC 1.1.2.3), encoded by WP_075795791.1 or WP_075795857.1.
- H2O + Pyruvate + Ubiquinone-8 → Acetate + CO2 + Ubiquinol-8 in the cytosol. Pyruvate oxidase, encoded by WP_075795860.1.
- H+ + NADH + Ubiquinone-8 → NAD+ + Ubiquinol-8 in the cytosol. NADH dehydrogenase (ubiquinone-8 ), encoded by WP_047826667.1 or WP_075795938.1.
- H+ + NADPH + Ubiquinone-8 → NADP+ + Ubiquinol-8 in the cytosol. NADPH Quinone Reductase (Ubiquinone-8), encoded by WP_075790789.1 or WP_075792801.1 or WP_075793140.1.
- NAD+ + NADPH → NADH + NADP+ in the cytosol. NAD transhydrogenase (EC 1.6.1.3), encoded by (WP_075793543.1 and WP_075793544.1) or (WP_075793543.1 and WP_075793545.1) or (WP_075793543.1 and WP_075795768.1).
- H+ + NADPH + Ubiquinone → NADP+ + Ubiquinol in the cytosol. QRr, encoded by WP_075792458.1.
- Ubiquinone-8 + Succinate → Fumarate + Ubiquinol-8 in the cytosol. Succinate dehydrogenase (irreversible), encoded by WP_075792591.1 and WP_075792592.1 and WP_075795739.1 and WP_075795740.1.
- NADH [cytosol] + NADP+ [cytosol] + 2 H+ [extracellular space] → 2 H+ [cytosol] + NAD+ [cytosol] + NADPH [cytosol]. NAD(P) transhydrogenase (EC 1.6.1.1), encoded by WP_075793543.1 and WP_075793544.1.
- NADH [cytosol] + NADP+ [cytosol] + 2 H+ [periplasm] → 2 H+ [cytosol] + NAD+ [cytosol] + NADPH [cytosol]. NAD(P) transhydrogenase (periplasm) (EC 1.6.1.1), encoded by (WP_075793543.1 and WP_075793544.1) or (WP_075793543.1 and WP_075793545.1) or (WP_075793543.1 and WP_075795768.1).
- H+ + NADPH + Oxidized thioredoxin → NADP+ + Reduced thioredoxin in the cytosol. Thioredoxin reductase (NADPH) (EC 1.8.1.9), encoded by WP_075791998.1 or WP_075792030.1 or WP_075792712.1 or WP_075794873.1 or WP_075795541.1 or WP_075796078.1 or (WP_036236119.1 and WP_075795541.1).
- 2 H+ [cytosol] + 2 Ferricytochrome c [cytosol] + Ubiquinol [cytosol] → 2 H+ [extracellular space] + 2 Ferrocytochrome c C42H53FeN8O6S2 [cytosol] + Ubiquinone [cytosol]. CYO1a, no gene assigned.
- 0.5 O2 + 2 Ferrocytochrome c C42H53FeN8O6S2 → H2O + 2 Ferricytochrome c in the cytosol. CYO1b, encoded by WP_075794694.1 and WP_075794695.1 and WP_075794696.1 and WP_075794698.1.
- Glycerol 3-phosphate + Menaquinone 8 → Dihydroxyacetone phosphate + Menaquinol 8 in the cytosol. Glycerol-3-phosphate dehydrogenase (menaquinone-8), encoded by WP_075792353.1.
- 2 H+ [cytosol] + Menaquinol 8 [cytosol] + Nitrate [cytosol] → H2O [cytosol] + Menaquinone 8 [cytosol] + Nitrite [cytosol] + 2 H+ [periplasm]. Nitrate reductase (Menaquinol-8) (periplasm), no gene assigned.
- L-Lactate + Menaquinone 8 → Menaquinol 8 + Pyruvate in the cytosol. L-Lactate dehydrogenase (menaquinone) (EC 1.1.2.3), encoded by WP_075795791.1 or WP_075795857.1.
- H+ + Menaquinone 8 + NADH → Menaquinol 8 + NAD+ in the cytosol. NADH dehydrogenase (menaquinone-8 & 0 protons), encoded by WP_075791494.1 or WP_075795938.1.
- H+ + Menaquinone 8 + NADPH → Menaquinol 8 + NADP+ in the cytosol. NADPH Quinone Reductase (Menaquinone-8), encoded by WP_075791494.1 or WP_075792801.1.
- 5 H+ + 3 NADH + Nitrite → 2 H2O + 3 NAD+ + Ammonium in the cytosol. Nitrite Reductase (NADH) (EC 1.7.1.4), encoded by WP_075794841.1 and WP_075794842.1.
- 2-Demethylmenaquinone 8 + Glycerol 3-phosphate → 2-Demethylmenaquinol 8 + Dihydroxyacetone phosphate in the cytosol. Glycerol-3-phosphate dehydrogenase (demethylmenaquinone-8) (EC 1.1.99.5), encoded by WP_075792353.1.
- 2-Demethylmenaquinol 8 [cytosol] + Tetrathionate [periplasm] → 2-Demethylmenaquinone 8 [cytosol] + 2 H+ [periplasm] + 2 Thiosulfate [periplasm]. Tetrathionate Dehydrogenase Demethylmenaquinol 8 periplasm, no gene assigned.
- 2-Demethylmenaquinone 8 + H+ + NADH → 2-Demethylmenaquinol 8 + NAD+ in the cytosol. NADH dehydrogenase (demethylmenaquinone-8 & 0 protons), encoded by WP_075795938.1.
- 2-Demethylmenaquinone 8 + H+ + NADPH → 2-Demethylmenaquinol 8 + NADP+ in the cytosol. NADPH Quinone Reductase (2-Demethylmenaquinone-8), encoded by WP_075792801.1.

Genes: WP_075794694.1, WP_075794695.1, WP_075794696.1, WP_075794698.1, WP_075791395.1, WP_075791396.1, WP_075791397.1, WP_075791398.1, WP_075792076.1, WP_075792353.1, WP_075793496.1, WP_075795791.1, WP_075795857.1, WP_075791494.1, WP_075795938.1, WP_047826667.1, WP_075790789.1, WP_075792801.1, WP_075793140.1, WP_075793543.1, WP_075793544.1, WP_075793545.1, WP_075795768.1, WP_075794841.1, WP_075794842.1, WP_075795860.1, WP_075792458.1, WP_075792591.1, WP_075792592.1, WP_075795739.1, WP_075795740.1, WP_075791998.1, WP_075792030.1, WP_075792712.1, WP_075794873.1, WP_075795541.1, WP_075796078.1, WP_036236119.1

Subsystem: Oxidative Phosphorylation